# Photosynthesis > photophosphorylation > ATP synthase complex > membrane CF0 subcomplex

Organism: Zoysia japonica ssp. nagirizaki
Source: MapMan bin assignment (PLAZA 5.0)

Photosynthesis > photophosphorylation > ATP synthase complex > membrane CF0 subcomplex > subunit b_ (2):
- Zjn_sc00003.1.g04600.1.am.mkhc
- Zjn_sc00002.1.g06090.1.am.mk

Identifier: 1.1.9.1
Parent bin: Photosynthesis > photophosphorylation > ATP synthase complex
Child terms with annotated genes: Photosynthesis > photophosphorylation > ATP synthase complex > membrane CF0 subcomplex > subunit b_ (2)
